Pathway: One carbon pool by folate - Mycobacterium paragordonae
KEGG pathway mpag00670
Organism: Mycobacterium paragordonae (Prokaryotes > Bacteria > Actinomycetota > Mycobacterium)
The steps and any description are KEGG's general ones. This genome's genes are matched to them by orthology.
Class: Metabolism > Metabolism of cofactors and vitamins

C1-unit interconversion, prokaryotes (module M00140, partly present)
1. Tetrahydrofolate <=> 5,10-Methylenetetrahydrofolate. 5,10-Methylenetetrahydrofolate + Glycine + H2O <=> Tetrahydrofolate + L-Serine (R00945, EC 2.1.2.1). Catalysed by glycine hydroxymethyltransferase: C0J29_24090.
2. 5,10-Methylenetetrahydrofolate <=> 5,10-Methenyltetrahydrofolate. 5,10-Methylenetetrahydrofolate + NADP+ <=> 5,10-Methenyltetrahydrofolate + NADPH (R01220, EC 1.5.1.5). Catalysed by methylenetetrahydrofolate dehydrogenase (NADP+) / methenyltetrahydrofolate cyclohydrolase: C0J29_06575.
3. 5,10-Methenyltetrahydrofolate <=> 10-Formyltetrahydrofolate. 5,10-Methenyltetrahydrofolate + H2O <=> 10-Formyltetrahydrofolate + H+ (R01655, EC 3.5.4.9). Catalysed by methylenetetrahydrofolate dehydrogenase (NADP+) / methenyltetrahydrofolate cyclohydrolase: C0J29_06575.
4. 10-Formyltetrahydrofolate <=> Tetrahydrofolate. Reaction R00943. No gene is listed for this step.

Further reactions
5-Methyltetrahydrofolate <=> Tetrahydrofolate. 5-Methyltetrahydrofolate + L-Homocysteine <=> Tetrahydrofolate + L-Methionine (R00946, EC 2.1.1.13). Catalysed by 5-methyltetrahydrofolate--homocysteine methyltransferase: C0J29_17630.
Tetrahydrofolate <=> 5,10-Methylenetetrahydrofolate. [Protein]-S8-aminomethyldihydrolipoyllysine + Tetrahydrofolate <=> Dihydrolipoylprotein + 5,10-Methylenetetrahydrofolate + Ammonia (R04125, EC 2.1.2.10). Catalysed by glycine cleavage system T protein (aminomethyltransferase): gcvT (C0J29_18295).
5,10-Methylenetetrahydrofolate <=> Dihydrofolate. dUMP + 5,10-Methylenetetrahydrofolate <=> Dihydrofolate + dTMP (R02101, EC 2.1.1.45). Catalysed by thymidylate synthase: C0J29_11180.
Dihydrofolate <=> Tetrahydrofolate. Tetrahydrofolate + NAD+ <=> Dihydrofolate + NADH + H+ (R00936, EC 1.5.1.3). Catalysed by dihydrofolate reductase: C0J29_11185.
Dihydrofolate <=> Tetrahydrofolate. Tetrahydrofolate + NADP+ <=> Dihydrofolate + NADPH + H+ (R00939, EC 1.5.1.3). Catalysed by dihydrofolate reductase: C0J29_11185.
5,10-Methylenetetrahydrofolate <=> Tetrahydrofolate. 5,10-Methylenetetrahydrofolate + dUMP + NADPH + H+ <=> Tetrahydrofolate + dTMP + NADP+ (R06613, EC 2.1.1.148). Catalysed by thymidylate synthase (FAD): thyX (C0J29_11240).
5,10-Methenyltetrahydrofolate => Folinic acid. Folinic acid <=> 5,10-Methenyltetrahydrofolate + H2O (R02300, EC 2.1.2.10). Catalysed by glycine cleavage system T protein (aminomethyltransferase): gcvT.
Folinic acid => 5,10-Methenyltetrahydrofolate. ATP + Folinic acid + H+ <=> ADP + Orthophosphate + 5,10-Methenyltetrahydrofolate (R02301, EC 6.3.3.2). Catalysed by 5-formyltetrahydrofolate cyclo-ligase: C0J29_24935.
5,10-Methenyltetrahydrofolate => Tetrahydrofolate. 5'-Phosphoribosylglycinamide + 5,10-Methenyltetrahydrofolate + H2O <=> 5'-Phosphoribosyl-N-formylglycinamide + Tetrahydrofolate (R04326, EC 2.1.2.2). Catalysed by phosphoribosylglycinamide formyltransferase 1: C0J29_25045.
10-Formyltetrahydrofolate => Tetrahydrofolate. 10-Formyltetrahydrofolate + H2O <=> Formate + Tetrahydrofolate (R00944, EC 3.5.1.10). Catalysed by formyltetrahydrofolate deformylase: purU (C0J29_10235).
10-Formyltetrahydrofolate => Tetrahydrofolate. L-Methionyl-tRNA + 10-Formyltetrahydrofolate <=> Tetrahydrofolate + N-Formylmethionyl-tRNA (R03940, EC 2.1.2.9). Catalysed by methionyl-tRNA formyltransferase: C0J29_12610.
10-Formyltetrahydrofolate <=> Tetrahydrofolate. 10-Formyltetrahydrofolate + 5'-Phosphoribosylglycinamide <=> Tetrahydrofolate + 5'-Phosphoribosyl-N-formylglycinamide (R04325, EC 2.1.2.2). Catalysed by phosphoribosylglycinamide formyltransferase 1: C0J29_25045.
10-Formyltetrahydrofolate <=> Tetrahydrofolate. 10-Formyltetrahydrofolate + 1-(5'-Phosphoribosyl)-5-amino-4-imidazolecarboxamide <=> Tetrahydrofolate + 1-(5'-Phosphoribosyl)-5-formamido-4-imidazolecarboxamide (R04560, EC 2.1.2.3). Catalysed by phosphoribosylaminoimidazolecarboxamide formyltransferase / IMP cyclohydrolase: purH (C0J29_25040).
Folate => Tetrahydrofolate. Tetrahydrofolate + 2 NAD+ <=> Folate + 2 NADH + 2 H+ (R00937, EC 1.5.1.3). Catalysed by dihydrofolate reductase: C0J29_11185.
Folate => Tetrahydrofolate. Tetrahydrofolate + 2 NADP+ <=> Folate + 2 NADPH + 2 H+ (R00940, EC 1.5.1.3). Catalysed by dihydrofolate reductase: C0J29_11185.
Folate <=> Dihydrofolate. Dihydrofolate + NAD+ <=> Folate + NADH + H+ (R02235, EC 1.5.1.3). Catalysed by dihydrofolate reductase: C0J29_11185.
Folate <=> Dihydrofolate. Dihydrofolate + NADP+ <=> Folate + NADPH + H+ (R02236, EC 1.5.1.3). Catalysed by dihydrofolate reductase: C0J29_11185.

Modules complete in this genome
Methionine degradation (M00035)
Glycine cleavage system (M00621)
